L-leucine biosynthesis in Brachybacterium endophyticum

Class: Amino-acid biosynthesis. Proteins placed by automatic annotation (unreviewed entries).

Sub-pathway: L-leucine from 3-methyl-2-oxobutanoate
Step 1 of 4: 2-isopropylmalate synthase (EC 2.3.3.13). Genes: leuA (DEO23_13425, A0A2U2RIG1)
  3-methyl-2-oxobutanoate + acetyl-CoA + H2O = (2S)-2-isopropylmalate + CoA + H(+) [RHEA:21524]
Step 2 of 4: 3-isopropylmalate dehydratase (EC 4.2.1.33). Genes: leuD (DEO23_12855, A0A2U2RHY2)
  (2R,3S)-3-isopropylmalate = (2S)-2-isopropylmalate [RHEA:32287]
Step 3 of 4: 3-isopropylmalate dehydrogenase (EC 1.1.1.85). Genes: leuB (DEO23_12730, A0A2U2RIC5)
  (2R,3S)-3-isopropylmalate + NAD(+) = 4-methyl-2-oxopentanoate + CO2 + NADH [RHEA:32271]
Step 4 of 4: branched-chain-amino-acid transaminase (EC 2.6.1.42). Genes: DEO23_12735 (A0A2U2RHT8)
  L-leucine + 2-oxoglutarate = 4-methyl-2-oxopentanoate + L-glutamate [RHEA:18321]
  L-isoleucine + 2-oxoglutarate = (S)-3-methyl-2-oxopentanoate + L-glutamate [RHEA:24801]
  L-valine + 2-oxoglutarate = 3-methyl-2-oxobutanoate + L-glutamate [RHEA:24813]
